# Glycerolipid metabolism - Legionella pneumophila Corby
KEGG pathway lpc00561
Organism: Legionella pneumophila Corby (Prokaryotes > Bacteria > other Gammaproteobacteria > Legionella)
Derived from the reference map by orthology, which does not show that the pathway is active here.
Class: Metabolism > Lipid metabolism

Reactions
- 1-Acyl-sn-glycerol 3-phosphate => Phosphatidate. Phosphatidate + CoA <=> 1-Acyl-sn-glycerol 3-phosphate + Acyl-CoA (R02241, EC 2.3.1.51). Catalysed by 1-acyl-sn-glycerol-3-phosphate acyltransferase: aas (LPC_2705), plsC (LPC_2749).
- Glycerol => sn-Glycerol 3-phosphate. ATP + Glycerol <=> ADP + sn-Glycerol 3-phosphate (R00847, EC 2.7.1.30). Catalysed by glycerol kinase: glpK (LPC_0830).
- Acyl phosphate + sn-Glycerol 3-phosphate => 1-Acyl-sn-glycerol 3-phosphate. Acyl phosphate + sn-Glycerol 3-phosphate <=> 1-Acyl-sn-glycerol 3-phosphate + Orthophosphate (R12241, EC 2.3.1.275). Catalysed by acyl phosphate:glycerol-3-phosphate acyltransferase: conserved hypothetical protein (LPC_1825).
- 1,2-Diacyl-sn-glycerol => 1,2-Diacyl-3-alpha-D-glucosyl-sn-glycerol. UDP-glucose + 1,2-Diacyl-sn-glycerol <=> UDP + 1,2-Diacyl-3-alpha-D-glucosyl-sn-glycerol (R10850, EC 2.4.1.337). Catalysed by 1,2-diacylglycerol 3-alpha-glucosyltransferase: LPC_1061.
- Glycerol <=> D-Glyceraldehyde. Glycerol + NADP+ <=> D-Glyceraldehyde + NADPH + H+ (R01041, EC 1.1.1.2). Catalysed by alcohol dehydrogenase (NADP+): LPC_2686.
- Acyl-[acyl-carrier protein] => Acyl phosphate. Acyl-[acyl-carrier protein] + Orthophosphate <=> Acyl phosphate + Acyl-carrier protein (R12240, EC 2.3.1.274). Catalysed by phosphate acyltransferase: plsX (LPC_0808).

Compounds on the reference map, across all species
UDP-glucose; Acyl-CoA; sn-Glycerol 3-phosphate; D-Glucose 1-phosphate; Glycerone phosphate; Glycerol; Fatty acid; Acyl-[acyl-carrier protein]; Glycerone; 3-Phospho-D-glycerate; D-Glycerate; Phosphatidate; Triacylglycerol; D-Glyceraldehyde; 2-Phospho-D-glycerate; 1,2-Diacyl-sn-glycerol; 1-Acyl-sn-glycerol 3-phosphate; 3-Hydroxypropanal; 1-Acylglycerol; Acyl phosphate; Propane-1,3-diol; 1,2-Diacyl-3-beta-D-galactosyl-sn-glycerol; 3-D-Glucosyl-1,2-diacylglycerol; 2-Acyl-3-O-(beta-D-galactosyl)-sn-glycerol; 1,2-Diacyl-3-[3-(alpha-D-N-acetylneuraminyl)-beta-D-galactosyl]-sn-glycerol; 3-beta-D-Galactosyl-sn-glycerol; Digalactosyl-diacylglycerol; Acyl1-monogalactosyl-diacylglycerol; Diglucosyldiacylglycerol; Glycerophosphoglycoglycerolipid; Lipoteichoic acid; 1,2-Diacyl-3-alpha-D-glucosyl-sn-glycerol; alpha-Kojibiosyldiacylglycerol; UDP-6-sulfoquinovose; Sulfoquinovosyldiacylglycerol; Glycerophosphoglycoglycerolipid; Lipoteichoic acid; 1,2-Diacyl-3-O-[beta-D-galactosyl-(1->6)-beta-D-galactosyl]-sn-glycerol

Related pathways
- Glycolysis / Gluconeogenesis; Fatty acid degradation; Glycerophospholipid metabolism
